# Protein biosynthesis > organelle machinery > plastidial ribosome > large ribosomal subunit proteome > component psRPL19

Organism: Carpinus fangiana
Source: MapMan bin assignment (PLAZA 5.0)

Genes assigned to this bin (1):
- Cfa012671

Identifier: 17.7.2.1.17
Parent bin: Protein biosynthesis > organelle machinery > plastidial ribosome > large ribosomal subunit proteome
